Cholesterol metabolism in Poecilia latipinna

Class: Steroid metabolism. Proteins placed by automatic annotation (unreviewed entries).

Member. Genes: ENSPLAG00000001002.1 (A0A3B3V2K0), ENSPLAG00000007794.1 (A0A3B3VCT6)
  cholesterol(in) = cholesterol(out) [RHEA:39747]
Member: adrenodoxin-NADP(+) reductase (EC 1.18.1.6). Genes: ENSPLAG00000023723.1 (A0A3B3UZN8)
  2 reduced [adrenodoxin] + NADP(+) + H(+) = 2 oxidized [adrenodoxin] + NADPH [RHEA:42312]
Member: galactosylceramidase (EC 3.2.1.46); glucosylceramidase (EC 3.2.1.45). Genes: ENSPLAG00000018987.1 (A0A3B3VVJ9)
  1-(beta-D-galactosyl)-N-dodecanoylsphing-4-enine + cholesterol = cholesteryl 3-beta-D-galactoside + N-dodecanoylsphing-4-enine [RHEA:70255]
  a beta-D-galactosyl-(1<->1')-N-acylsphing-4-enine + cholesterol = cholesteryl 3-beta-D-galactoside + an N-acylsphing-4-enine [RHEA:70235]
  a beta-D-galactosyl-(1<->1')-N-acylsphing-4-enine + H2O = D-galactose + an N-acylsphing-4-enine [RHEA:14297]
  a beta-D-glucosyl-(1<->1')-N-acylsphing-4-enine + H2O = an N-acylsphing-4-enine + D-glucose [RHEA:13269]
  cholesteryl 3-beta-D-glucoside + H2O = cholesterol + D-glucose [RHEA:11956]
  beta-D-glucosyl-N-(9Z-octadecenoyl)-sphing-4E-enine + cholesterol = N-(9Z-octadecenoyl)-sphing-4-enine + cholesteryl 3-beta-D-glucoside [RHEA:58324]
  a beta-D-glucosyl-(1<->1')-N-acylsphing-4-enine + cholesterol = cholesteryl 3-beta-D-glucoside + an N-acylsphing-4-enine [RHEA:58264]
  beta-D-glucosyl-(1<->1)-N-octadecanoylsphing-4-enine + cholesterol = cholesteryl 3-beta-D-glucoside + N-octadecanoylsphing-4-enine [RHEA:70311]
  beta-D-glucosyl-N-octanoylsphing-4E-enine + cholesterol = N-octanoylsphing-4-enine + cholesteryl 3-beta-D-glucoside [RHEA:70303]
  beta-D-glucosyl-(1<->1')-N-(15Z-tetracosenoyl)-sphing-4-enine + cholesterol = N-(15Z-tetracosenoyl)-sphing-4-enine + cholesteryl 3-beta-D-glucoside [RHEA:70315]
  beta-D-glucosyl-N-dodecanoylsphing-4-enine + cholesterol = N-dodecanoylsphing-4-enine + cholesteryl 3-beta-D-glucoside [RHEA:70307]
  a beta-D-xylosyl-(1<->1')-N-acylsphing-4-enine + cholesterol = cholesteryl 3-beta-D-xyloside + an N-acylsphing-4-enine [RHEA:70239]
  beta-D-xylosyl-(1<->1')-N-(9Z-octadecenoyl)-sphing-4-enine + cholesterol = cholesteryl 3-beta-D-xyloside + N-(9Z-octadecenoyl)-sphing-4-enine [RHEA:70251]
